Organism: Cenchrus purpureus
Source: MapMan bin assignment (PLAZA 5.0)

Genes assigned to this bin (4):
GWHGAORA003957, GWHGAORA032234, GWHGAORA038893, GWHGAORA044138

MapMan bin: Amino acid metabolism > biosynthesis > pyruvate family > pyruvate-derived amino acids > ketol-acid reductoisomerase
Identifier: 4.1.3.2.2
Parent bin: Amino acid metabolism > biosynthesis > pyruvate family > pyruvate-derived amino acids
